# Lipid metabolism > fatty acid biosynthesis > endoplasmic reticulum-localized fatty acid elongase (FAE) system > fatty acid elongation complex > condensing enzyme activities > 3-ketoacyl-CoA synthase (KCS)

Organism: Anthoceros agrestis
Source: MapMan bin assignment (PLAZA 5.0)

Genes assigned to this bin (5):
AagrBONN_evm.TU.Sc2ySwM_117.2746, AagrBONN_evm.TU.Sc2ySwM_228.2271, AagrBONN_evm.TU.Sc2ySwM_228.2272, AagrBONN_evm.TU.Sc2ySwM_228.3617, AagrBONN_evm.TU.Sc2ySwM_344.1094

Identifier: 5.1.6.1.4.1
Parent bin: Lipid metabolism > fatty acid biosynthesis > endoplasmic reticulum-localized fatty acid elongase (FAE) system > fatty acid elongation complex > condensing enzyme activities
